A KEGG organism pathway
Organism: Enterococcus saigonensis (Prokaryotes > Bacteria > Bacilli > Enterococcus)
Genes are placed on KEGG's reference pathway by orthology. The organism may not use every step.

[Genes]
rpoB (EsVE80_25310): DNA-directed RNA polymerase subunit beta [K03043; EC 2.7.7.6]
rpoC (EsVE80_25300): DNA-directed RNA polymerase subunit beta' [K03046; EC 2.7.7.6]
rpoA (EsVE80_22820): DNA-directed RNA polymerase subunit alpha [K03040; EC 2.7.7.6]
rpoZ (EsVE80_02290): DNA-directed RNA polymerase subunit omega [K03060; EC 2.7.7.6]
rpoE2 (EsVE80_17370): putative DNA-directed RNA polymerase subunit delta [K03048]

The pathway described above: RNA polymerase - Enterococcus saigonensis
KEGG pathway esg03020
Class: Genetic Information Processing > Transcription
